# Terpenoid backbone biosynthesis - Yersinia enterocolitica FORC_002
KEGG pathway yef00900
Organism: Yersinia enterocolitica FORC_002 (Prokaryotes > Bacteria > Enterobacteria > Yersinia)
The steps and any description are KEGG's general ones. This genome's genes are matched to them by orthology.
Class: Metabolism > Metabolism of terpenoids and polyketides

Terpenoids, also known as isoprenoids, are a large class of natural products consisting of isoprene (C5) units. There are two biosynthetic pathways, the mevalonate pathway and the non-mevalonate pathway or the MEP/DOXP pathway, for the terpenoid building blocks: isopentenyl diphosphate (IPP) and dimethylallyl diphosphate (DMAPP). The action of prenyltransferases then generates higher-order building blocks: geranyl diphosphate (GPP), farsenyl diphosphate (FPP), and geranylgeranyl diphosphate (GGPP), which are the precursors of monoterpenoids (C10), sesquiterpenoids (C15), and diterpenoids (C20), respectively. Condensation of these building blocks gives rise to the precursors of sterols (C30) and carotenoids (C40). The MEP/DOXP pathway is absent in higher animals and fungi, but in green plants the MEP/DOXP and mevalonate pathways co-exist in separate cellular compartments. The MEP/DOXP pathway, operating in the plastids, is responsible for the formation of essential oil monoterpenes and linalyl acetate, some sesquiterpenes, diterpenes, and carotenoids and phytol. The mevalonate pathway, operating in the cytosol, gives rise to triterpenes, sterols, and most sesquiterpenes.

C5 isoprenoid biosynthesis, non-mevalonate pathway (module M00096, partly present)
(1) D-Glyceraldehyde 3-phosphate + Pyruvate <=> 1-Deoxy-D-xylulose 5-phosphate. Pyruvate + D-Glyceraldehyde 3-phosphate <=> 1-Deoxy-D-xylulose 5-phosphate + CO2 (R05636, EC 2.2.1.7). Catalysed by 1-deoxy-D-xylulose-5-phosphate synthase: FORC2_3115.
(2) 1-Deoxy-D-xylulose 5-phosphate => 2-C-Methyl-D-erythritol 4-phosphate. 2-C-Methyl-D-erythritol 4-phosphate + NADP+ <=> 1-Deoxy-D-xylulose 5-phosphate + NADPH + H+ (R05688, EC 1.1.1.267). Catalysed by 1-deoxy-D-xylulose-5-phosphate reductoisomerase: FORC2_0870.
(3) 2-C-Methyl-D-erythritol 4-phosphate => 4-(Cytidine 5'-diphospho)-2-C-methyl-D-erythritol. 2-C-Methyl-D-erythritol 4-phosphate + CTP <=> 4-(Cytidine 5'-diphospho)-2-C-methyl-D-erythritol + Diphosphate (R05633, EC 2.7.7.60). Catalysed by 2-C-methyl-D-erythritol 4-phosphate cytidylyltransferase: FORC2_3330.
(4) 4-(Cytidine 5'-diphospho)-2-C-methyl-D-erythritol => 2-Phospho-4-(cytidine 5'-diphospho)-2-C-methyl-D-erythritol. 4-(Cytidine 5'-diphospho)-2-C-methyl-D-erythritol + ATP <=> 2-Phospho-4-(cytidine 5'-diphospho)-2-C-methyl-D-erythritol + ADP (R05634, EC 2.7.1.148). Catalysed by 4-diphosphocytidyl-2-C-methyl-D-erythritol kinase: FORC2_1833.
(5) 2-Phospho-4-(cytidine 5'-diphospho)-2-C-methyl-D-erythritol => 2-C-Methyl-D-erythritol 2,4-cyclodiphosphate. 2-Phospho-4-(cytidine 5'-diphospho)-2-C-methyl-D-erythritol <=> 2-C-Methyl-D-erythritol 2,4-cyclodiphosphate + CMP (R05637, EC 4.6.1.12). Catalysed by 2-C-methyl-D-erythritol 2,4-cyclodiphosphate synthase: FORC2_3329.
(6) 2-C-Methyl-D-erythritol 2,4-cyclodiphosphate => 1-Hydroxy-2-methyl-2-butenyl 4-diphosphate. 2-C-Methyl-D-erythritol 2,4-cyclodiphosphate + 2 Reduced ferredoxin <=> 1-Hydroxy-2-methyl-2-butenyl 4-diphosphate + H2O + 2 Oxidized ferredoxin (R08689, EC 1.17.7.1). Catalysed by (E)-4-hydroxy-3-methylbut-2-enyl-diphosphate synthase: FORC2_1087. Alternatively: 1-Hydroxy-2-methyl-2-butenyl 4-diphosphate + H2O + Oxidized flavodoxin <=> 2-C-Methyl-D-erythritol 2,4-cyclodiphosphate + Reduced flavodoxin (R10859, EC 1.17.7.3). Catalysed by (E)-4-hydroxy-3-methylbut-2-enyl-diphosphate synthase: FORC2_1087.
(7) 1-Hydroxy-2-methyl-2-butenyl 4-diphosphate => Isopentenyl diphosphate. 1-Hydroxy-2-methyl-2-butenyl 4-diphosphate + 2 Reduced ferredoxin + 2 H+ <=> Isopentenyl diphosphate + 2 Oxidized ferredoxin + H2O (R05884, EC 1.17.7.4). Catalysed by 4-hydroxy-3-methylbut-2-en-1-yl diphosphate reductase: FORC2_3477.
(8) Isopentenyl diphosphate <=> Dimethylallyl diphosphate. Reaction R01123. No gene is listed for this step.

C10-C20 isoprenoid biosynthesis, bacteria (module M00364, partly present)
(1) Dimethylallyl diphosphate + Isopentenyl diphosphate => Geranyl diphosphate. Dimethylallyl diphosphate + Isopentenyl diphosphate <=> Diphosphate + Geranyl diphosphate (R01658, EC 2.5.1.1). Catalysed by farnesyl diphosphate synthase: FORC2_3114.
(2) Geranyl diphosphate + Isopentenyl diphosphate => trans,trans-Farnesyl diphosphate. Geranyl diphosphate + Isopentenyl diphosphate <=> Diphosphate + trans,trans-Farnesyl diphosphate (R02003, EC 2.5.1.10). Catalysed by farnesyl diphosphate synthase: FORC2_3114.
(3) trans,trans-Farnesyl diphosphate + Isopentenyl diphosphate => Geranylgeranyl diphosphate. Reaction R02061. No gene is listed for this step.

Further reactions
trans-Anhydromevalonate 5-phosphate => Isopentenyl phosphate. trans-Anhydromevalonate 5-phosphate <=> Isopentenyl phosphate + CO2 (R12895, EC 4.1.1.126). Catalysed by flavin prenyltransferase: FORC2_1366.
1-Hydroxy-2-methyl-2-butenyl 4-diphosphate => Dimethylallyl diphosphate. Dimethylallyl diphosphate + 2 Oxidized ferredoxin + H2O <=> 1-Hydroxy-2-methyl-2-butenyl 4-diphosphate + 2 Reduced ferredoxin + 2 H+ (R08210, EC 1.17.7.4). Catalysed by 4-hydroxy-3-methylbut-2-en-1-yl diphosphate reductase: FORC2_3477.
trans,trans-Farnesyl diphosphate => di-trans,poly-cis-Undecaprenyl diphosphate. trans,trans-Farnesyl diphosphate + 8 Isopentenyl diphosphate <=> di-trans,poly-cis-Undecaprenyl diphosphate + 8 Diphosphate (R06447, EC 2.5.1.31). Catalysed by undecaprenyl diphosphate synthase: FORC2_0871.
trans,trans-Farnesyl diphosphate => all-trans-Octaprenyl diphosphate. trans,trans-Farnesyl diphosphate + 5 Isopentenyl diphosphate <=> all-trans-Octaprenyl diphosphate + 5 Diphosphate (R09248, EC 2.5.1.90). Catalysed by octaprenyl-diphosphate synthase: FORC2_3669.

Compounds on the reference map, across all species
Pyruvate; Acetyl-CoA; D-Glyceraldehyde 3-phosphate; Isopentenyl diphosphate; Dimethylallyl diphosphate; Acetoacetyl-CoA; Geranyl diphosphate; Geranylgeranyl diphosphate; (S)-3-Hydroxy-3-methylglutaryl-CoA; (R)-Mevalonate; trans,trans-Farnesyl diphosphate; (R)-5-Phosphomevalonate; (2E,6E)-Farnesol; (R)-5-Diphosphomevalonate; all-trans-Hexaprenyl diphosphate; cis-1,4-Polyisoprene; 2-trans,6-trans-Farnesal; all-trans-Nonaprenyl diphosphate; all-trans-Octaprenyl diphosphate; all-trans-Heptaprenyl diphosphate; all-trans-Pentaprenyl diphosphate; Protein C-terminal S-farnesyl-L-cysteine; di-trans,poly-cis-Undecaprenyl diphosphate; Protein C-terminal S-farnesyl-L-cysteine methyl ester; Phytyl diphosphate; ditrans,polycis-Polyprenyl diphosphate; Polyprenol; 2-C-Methyl-D-erythritol 4-phosphate; 4-(Cytidine 5'-diphospho)-2-C-methyl-D-erythritol; 2-Phospho-4-(cytidine 5'-diphospho)-2-C-methyl-D-erythritol; 1-Deoxy-D-xylulose 5-phosphate; 2-C-Methyl-D-erythritol 2,4-cyclodiphosphate; 1-Hydroxy-2-methyl-2-butenyl 4-diphosphate; Isoprene; 2-cis,6-trans-Farnesyl diphosphate; all-trans-Decaprenyl diphosphate; trans,octacis-Decaprenyl diphosphate; Farnesylcysteine; 2-cis,6-cis-Farnesyl diphosphate; tritrans,heptacis-Undecaprenyl diphosphate; trans,polycis-Polyprenyl diphosphate; S-Farnesyl protein; trans,trans-Farnesyl phosphate; Isopentenyl phosphate; (R)-Mevalonate 3-phosphate; (R)-Mevalonate 3,5-bisphosphate; trans-Anhydromevalonate 5-phosphate

Related pathways
Glycolysis / Gluconeogenesis; Ubiquinone and other terpenoid-quinone biosynthesis; Cysteine and methionine metabolism
